1336250.3 (emmamglass/ProbioticsAndWomensHealth): Lipopolysaccharide biosynthesis
Organism: Hallella seregens ATCC 51272
15 reactions and 16 genes.
The model file names no subsystems; reactions are grouped by the subsystem or pathway that their identifiers have in BiGG, VMH, KEGG or MetaCyc, so a group may be only a fragment of its pathway.
Gene identifiers with a prefix, such as pdt:Prede_1312, appear to be sequence matches in KEGG and can belong to other species.

1. sedoheptulose 7-phosphate isomerase (rxn13947_c), EC 5.3.1.28
   Sedoheptulose7-phosphate <=> D-Glycero-D-manno-heptose7-phosphate  (cytosol)
   Genes: pdt:Prede_1312

2. D-glycero-alpha-D-manno-heptose 7-phosphate aldose-ketose-isomerase (rxn16611_c), EC 5.3.1.28
   Sedoheptulose7-phosphate <=> (5R)-5-[(1R)-1-hydroxy-2-(phosphonatooxy)ethyl]-alpha-D-lyxopyranose  (cytosol)
   Genes: pdt:Prede_1312

3. 2-Dehydro-3-deoxy-D-octonate-8-phosphate (rxn32365_c), EC 2.5.1.55, 4.1.2.16
   D-Arabinose5-phosphate + H2O + Phosphoenolpyruvate => Phosphate + 3-Deoxy-D-manno-octulosonate8-phosphate  (cytosol)
   Genes: pdt:Prede_1924

4. 3-Deoxy-Manno-Octulosonate-8-Phosphatase (rxn32076_c), EC 3.1.3.45
   3-Deoxy-D-manno-octulosonate8-phosphate + H2O => KDO + Phosphate  (cytosol)
   Genes: pdt:Prede_0507 or era:ERE_05920

5. CTP:3-deoxy-D-manno-octulosonate cytidylyltransferase (rxn02405_c), EC 2.7.7.38
   CTP + KDO => CMP-KDO + PPi + H+  (cytosol)
   Genes: pdt:Prede_0679 or lyj:FKV23_08795

6. Cmp-3-Deoxy-D-Manno-Oct-2-Ulosonate:(Kdo)-Lipid Iva 3-Deoxy-D-Manno-Oct-2-Ulosonate Transferase (rxn03439_c), EC 2.4.99.13
   CMP-KDO + KDO-lipid IV(A) <=> kdo2-lipid iva + CMP + H+  (cytosol)
   Genes: hor:Hore_18890 or pdt:Prede_0190

7. LAUROYLACYLTRAN-RXN (rxn20026_c), EC 2.3.1.-, 2.3.1.241
   kdo2-lipid iva + Dodecanoyl-ACP <=> Lauroyl-KDO2-lipid IV(A) + ACP  (cytosol)
   Genes: pdt:Prede_1395

8. Endotoxin Synthesis (myristoyl transferase) (rxn06848_c), EC 2.3.1.-
   kdo2-lipid a + ACP <=> Lauroyl-KDO2-lipid IV(A) + Myristoyl-ACP  (cytosol)
   Genes: btrh:F543_17070

9. (R)-3-Hydroxytetradecanoly-[Acyl-Carrier-Protein]:Udp-N-Acetyl-Glucosamine 3-O-(3-Hydroxytetradecanoyl)Transferase (rxn06729_c), EC 2.3.1.129
   UDP-N-acetylglucosamine + HMA + H+ <=> UDP-3-O-(beta-hydroxymyristoyl)-N-acetylglucosamine + ACP  (cytosol)
   Genes: pdt:Prede_0554

10. LpxC deacetylase (rxn31098_c), EC 3.5.1.108
   H2O + UDP-3-O-(beta-hydroxymyristoyl)-N-acetylglucosamine <=> Acetate + UDP-3-O-(beta-hydroxymyristoyl)-D-glucosamine  (cytosol)
   Genes: pdt:Prede_0553

11. (3R)-3-Hydroxymyristoyl-[Acyl-Carrier Protein]:Udp-3-O-[(3R)-3-Hydroxymyristoyl]-Alpha-D-Glucosamine N-Acetyltransferase (rxn06723_c), EC 2.3.1.191
   UDP-2,3-bis(3-hydroxytetradecanoyl)glucosamine + ACP <=> UDP-3-O-(beta-hydroxymyristoyl)-D-glucosamine + HMA  (cytosol)
   Genes: pdt:Prede_0552

12. Cmp-3-Deoxy-D-Manno-Oct-2-Ulosonate:Lipid Iva 3-Deoxy-D-Manno-Oct-2-Ulosonate Transferase (rxn03182_c), EC 2.4.99.12
   Lipid IV(A) + CMP-KDO <=> KDO-lipid IV(A) + CMP + H+  (cytosol)
   Genes: hor:Hore_18890 or pdt:Prede_0190

13. Udp-2,3-Diacylglucosamine Pyrophosphatase (rxn20046_c), EC 3.6.1.54
   H2O + UDP-2,3-bis(3-hydroxytetradecanoyl)glucosamine => Lipid X + 2 H+ + UMP  (cytosol)
   Genes: pdt:Prede_0137

14. Udp-2,3-Bis(3-Hydroxytetradecanoyl)Glucosamine:2,3-Bis-(3-Hydroxytetradecanoyl)-Alpha-D-Glucosaminyl-1-Phosphate 2,3-Bis(3-Hydroxytetradecanoyl)-Glucosaminyltransferase (rxn03159_c), EC 2.4.1.182
   UDP-2,3-bis(3-hydroxytetradecanoyl)glucosamine + Lipid X <=> Lipid A disaccharide + UDP  (cytosol)
   Genes: pdt:Prede_0893

15. Lipid-A 4'-Kinase (rxn27286_c), EC 2.7.1.130
   Lipid A disaccharide + ATP <=> ADP + H+ + Lipid IV(A)  (cytosol)
   Genes: pdt:Prede_1994

Genes: hor:Hore_18890, pdt:Prede_0190, pdt:Prede_0507, era:ERE_05920, pdt:Prede_0554, pdt:Prede_1312, pdt:Prede_0679, lyj:FKV23_08795, pdt:Prede_1924, pdt:Prede_0552, pdt:Prede_0553, pdt:Prede_1994, pdt:Prede_0137, pdt:Prede_0893, pdt:Prede_1395, btrh:F543_17070